S-adenosyl-L-methionine biosynthesis in Ligilactobacillus agilis DSM 20509

Class: Amino-acid biosynthesis. Proteins placed by automatic annotation (unreviewed entries).

Sub-pathway: S-adenosyl-L-methionine from L-methionine
Step 1 of 1: methionine adenosyltransferase (EC 2.5.1.6). Genes: metK (FC14_GL000667, A0A0R2AJ85), metK (FC14_GL000835, A0A0R2ANZ0)
  L-methionine + ATP + H2O = S-adenosyl-L-methionine + phosphate + diphosphate [RHEA:21080]
